S-methylmethionine cycle

Organism: Juglans regia
Source: Plant Reactome R-JRE-1119349; GO: S-methylmethionine cycle (GO:0033528)

Inferred computationally, by protein orthology, from the curated rice pathway; names of forms and residue numbers follow that pathway's proteins.

Parent pathway: Amino acid metabolism

Steps in order:

Reaction 1: S-methyl-L-methionine+L-homocysteine->L-methionine
Inputs: LHCYS + SMM
Outputs: L-Met
Takes place in: cytosol
Enzyme or catalyst: homocysteine S-methyltransferase, S-adenosylmethionine-homocysteine S-methyltransferase activity (EC 2.1.1.10)
Where:
  LHCYS = L-homocysteine
  SMM = S-methyl-L-methionine zwitterion
  L-Met = L-methionine zwitterion
  homocysteine S-methyltransferase = any of LOC108994524, Homologues of homocysteine S-methyltransferase protein (LOC_OS12G41390.1)
  Homologues of homocysteine S-methyltransferase protein (LOC_OS12G41390.1) = any of Jr12_15660, LOC108989475, LOC109005065
Follows, from another pathway: cystathionine beta-lyase (in Methionine biosynthesis II)
Leads to: step 2

Reaction 2: Methionine S-methyltransferase
Inputs: L-Met + AdoMet
Outputs: AdoHcy + SMM
Takes place in: cytosol
Enzyme or catalyst: LOC108988904, methionine S-methyltransferase activity (EC 2.1.1.12)
Where:
  AdoMet = S-adenosyl-L-methionine zwitterion
  AdoHcy = S-adenosyl-L-homocysteine zwitterion
Leads to: step 1

Genes (5): Jr12_15660, LOC108988904, LOC108989475, LOC108994524, LOC109005065